One subsystem of EMBL GEMs Lentzea albidocapillata NRRL B 24057, a genome-scale metabolic model of Lentzea albidocapillata NRRL B 24057: 3 reactions and 2 genes.
The model file names no subsystems; reactions are grouped by the subsystem or pathway that their identifiers have in BiGG, VMH, KEGG or MetaCyc, so a group may be only a fragment of its pathway.

reaction | equation | compartment | EC | gene rule | PMID
HPA permease | H+ [periplasm] + 3 Hydroxyphenylacetic acid [periplasm] => H+ [cytosol] + 3 Hydroxyphenylacetic acid [cytosol] | several | - | WP_030481792.1 | -
HPA monooxygenase | H+ + NADH + O2 + 3 Hydroxyphenylacetic acid => H2O + NAD+ + 3-4-Dihydroxyphenylacetate | cytosol | 1.14.14.9 | - | -
Phenylacetic acid transport via outer membrane porin | Phenylacetic acid [extracellular space] <=> Phenylacetic acid [periplasm] | several | - | WP_030476644.1 | -

Subsystem: Aromatic Acid Breakdown